EMBL GEMs Brachybacterium nesterenkovii CIP104813: Tyrosine metabolism
Organism: Brachybacterium nesterenkovii CIP104813
3 reactions and 3 genes.
The model file names no subsystems; reactions are grouped by the subsystem or pathway that their identifiers have in BiGG, VMH, KEGG or MetaCyc, so a group may be only a fragment of its pathway.

- 5-Carboxymethyl-2-hydroxymuconate => 5-Carboxy-2-oxohept-3-enedioate in the cytosol. 5 carboxymethyl 2 hydroxymuconate delta isomerase (EC 5.3.3.10), no gene assigned.
- 2-Hydroxyhepta-2-4-dienedioate <=> 2-Oxohept-3-ene-1,7-dioate in the cytosol. 2-hydroxyhepta-2,4-diene-1,7-dioate isomerase, encoded by WP_087102046.1 or WP_087104339.1.
- H2O + 2-Oxohept-3-ene-1,7-dioate => 2,4-Dihydroxyhept-2-enedioate in the cytosol. 2-oxo-hept-3-ene-1,7-dioate hydratase (EC 4.2.1.-), encoded by WP_087104429.1.